AGORA2 Intestinimonas butyriciproducens AF211: ROS detoxification
Organism: Intestinimonas butyriciproducens AF211
3 reactions and 4 genes.
Reactions are grouped by the subsystem they have in other AGORA2 strains.

1. Superoxide Dismutase (SPODM), EC 1.15.1.1
   2 H+ + 2 superoxide => Hydrogen peroxide + O2  (cytoplasm)
   Genes: IB211_RS06220

2. hydrogen peroxide reductase (thioredoxin) (THIORDXi), EC 1.11.1.7
   Hydrogen peroxide + Reduced thioredoxin => 2 H2O + Oxidized thioredoxin  (cytoplasm)
   Genes: IB211_RS05890 or IB211_RS04880

3. Hydrogen-Peroxide:Hydrogen-Peroxide Oxidoreductase Ec:1.11.1.6 (r0010)
   2 Hydrogen peroxide => 2 H2O + O2  (cytoplasm)
   Genes: IB211_RS08480

Genes: IB211_RS06220, IB211_RS05890, IB211_RS04880, IB211_RS08480